# Nitrogen metabolism - Candidatus Thiocaldithrix dubininis
KEGG pathway tdu00910
Organism: Candidatus Thiocaldithrix dubininis (Prokaryotes > Bacteria > other Gammaproteobacteria > Thiocaldithrix)
Derived from the reference map by orthology, which does not show that the pathway is active here.
Class: Metabolism > Energy metabolism

Reactions:
  Ammonia => L-Glutamine. ATP + L-Glutamate + Ammonia <=> ADP + Orthophosphate + L-Glutamine (R00253, EC 6.3.1.2). Catalysed by glutamine synthetase: glnA (QJT80_13105).
  L-Glutamate <=> Ammonia. L-Glutamate + NAD+ + H2O <=> 2-Oxoglutarate + Ammonia + NADH + H+ (R00243, EC 1.4.1.2). Catalysed by glutamate dehydrogenase: QJT80_09260.
  L-Glutamate <=> Ammonia. L-Glutamate + NADP+ + H2O <=> 2-Oxoglutarate + Ammonia + NADPH + H+ (R00248, EC 1.4.1.13). Catalysed by glutamate synthase (NADPH) large chain: gltB (QJT80_10660); glutamate synthase (NADPH) small chain: QJT80_10665.
  L-Glutamine => L-Glutamate. 2 L-Glutamate + NADP+ <=> L-Glutamine + 2-Oxoglutarate + NADPH + H+ (R00114, EC 1.4.1.13). Catalysed by glutamate synthase (NADPH) large chain: gltB; glutamate synthase (NADPH) small chain: QJT80_10665.
  CO2 => HCO3-. HCO3- + H+ <=> CO2 + H2O (R10092, EC 4.2.1.1). Catalysed by carbonic anhydrase: QJT80_06595.
